A KEGG organism pathway
Organism: Billgrantia sulfidoxydans (Prokaryotes > Bacteria > other Gammaproteobacteria > Billgrantia)
Derived from the reference map by orthology, which does not show that the pathway is active here.

Interactions and regulation (reference wiring, genes placed by orthology):
  UDPMurNAc(oyl-L-Ala-D-gamma-Glu-L-Lys-D-Ala-D-Ala) inhibits HNO51_17200 [ampR].
  HNO51_06435 [nalD] represses expression of HNO51_06420 [acrA]/HNO51_07115 [acrA] and HNO51_06425 [acrB]/HNO51_07110 [acrB].
  blaOXA/beta-lactamase [oxa] inhibits beta-Lactam antibiotics.
  beta-Lactam antibiotics inhibits HNO51_02720 [mrcA], mrdA, HNO51_13120 [ftsI] and the complex of HNO51_06425 [acrB]/HNO51_07110 [acrB] + HNO51_06420 [acrA]/HNO51_07115 [acrA] + HNO51_15435 [tolC].
  beta-Lactam antibiotics indirectly activates HNO51_07935 [ampG] and oppB group (oppB, HNO51_02290 [oppA], HNO51_02280 [oppC], HNO51_02275 [oppF]).
  oppB group indirectly activates nagZ.
  HNO51_07935 [ampG] indirectly activates nagZ.
  nagZ indirectly inhibits HNO51_17200 [ampR].
  HNO51_08495 [penP] inhibits beta-Lactam antibiotics.

Genes:
  HNO51_07935: MFS transporter [K08218]
  nagZ (HNO51_09560): beta-N-acetylhexosaminidase [K01207; EC 3.2.1.52]
  HNO51_17200: LysR family transcriptional regulator [K17850]
  HNO51_02290: peptide ABC transporter substrate-binding protein [K15580]
  oppB (HNO51_02285): oligopeptide ABC transporter permease OppB [K15581]
  HNO51_02280: ABC transporter permease subunit [K15582]
  HNO51_02275: ABC transporter ATP-binding protein [K10823, K15583]
  HNO51_08495: serine hydrolase [K17836; EC 3.5.2.6]
  HNO51_06435: TetR family transcriptional regulator [K18135]
  HNO51_06420: efflux RND transporter periplasmic adaptor subunit [K03585]
  HNO51_07115: efflux RND transporter periplasmic adaptor subunit [K03585]
  HNO51_06425: efflux RND transporter permease subunit [K18138]
  HNO51_07110: efflux RND transporter permease subunit [K18138]
  HNO51_15435: TolC family outer membrane protein [K12340]
  HNO51_02720: penicillin-binding protein 1A [K05366; EC 2.4.99.28, 3.4.16.4]
  mrdA (HNO51_12885): penicillin-binding protein 2 [K05515; EC 3.4.16.4]
  HNO51_13120: penicillin-binding protein 2 [K03587; EC 3.4.16.4]
  blaOXA (HNO51_17195): class [K17838; EC 3.5.2.6]
  beta-lactamase: beta-lactamase class D [K17838; EC 3.5.2.6]
  [EC:3.5.2.6]

This pathway is beta-Lactam resistance - Billgrantia sulfidoxydans.
KEGG pathway hsx01501
Class: Human Diseases > Drug resistance: antimicrobial
